Organism: Bifidobacterium subtile. Proteins placed by automatic annotation (unreviewed entries).

Sub-pathway: D-ribose 5-phosphate from D-ribulose 5-phosphate (non-oxidative stage)
Step 1 of 1: ribose-5-phosphate isomerase (EC 5.3.1.6). Genes: rpiA (BISU_1672, A0A087E3X2)
  aldehydo-D-ribose 5-phosphate = D-ribulose 5-phosphate [RHEA:14657]

Sub-pathway: D-glyceraldehyde 3-phosphate and beta-D-fructose 6-phosphate from D-ribose 5-phosphate and D-xylulose 5-phosphate (non-oxidative stage)
Step 2 of 3: transaldolase (EC 2.2.1.2). Genes: tal (BISU_1588, A0A087EBA7)
  D-sedoheptulose 7-phosphate + D-glyceraldehyde 3-phosphate = D-erythrose 4-phosphate + beta-D-fructose 6-phosphate [RHEA:17053]

Sub-pathway: D-ribulose 5-phosphate from D-glucose 6-phosphate (oxidative stage)
Step 1 of 3: glucose-6-phosphate dehydrogenase (NADP(+)) (EC 1.1.1.49); glucose-6-phosphate dehydrogenase [NAD(P)(+)] (EC 1.1.1.363). Genes: zwf (BISU_1288, A0A087EBM1)
  D-glucose 6-phosphate + NADP(+) = 6-phospho-D-glucono-1,5-lactone + NADPH + H(+) [RHEA:15841]
Step 2 of 3: 6-phosphogluconolactonase (EC 3.1.1.31). Genes: pgl (BISU_1286, A0A087EBL9)
  6-phospho-D-glucono-1,5-lactone + H2O = 6-phospho-D-gluconate + H(+) [RHEA:12556]
Step 3 of 3: phosphogluconate dehydrogenase (NADP(+)-dependent, decarboxylating) (EC 1.1.1.44). Genes: BISU_1280 (A0A087EBL3)
  6-phospho-D-gluconate + NADP(+) = D-ribulose 5-phosphate + CO2 + NADPH [RHEA:10116]

Pathway: pentose phosphate pathway (carbohydrate degradation) in Bifidobacterium subtile.
